Riboflavin biosynthesis in Roseofilum reptotaenium AO1-A

Class: Cofactor biosynthesis. Proteins placed by automatic annotation (unreviewed entries).

Sub-pathway: 2-hydroxy-3-oxobutyl phosphate from D-ribulose 5-phosphate
Step 1 of 1: 3,4-dihydroxy-2-butanone-4-phosphate synthase (EC 4.1.99.12); GTP cyclohydrolase II (EC 3.5.4.25). Genes: ribBA (BI308_10825, A0A1L9QSI7)
  D-ribulose 5-phosphate = (2S)-2-hydroxy-3-oxobutyl phosphate + formate + H(+) [RHEA:18457]
  GTP + 4 H2O = 2,5-diamino-6-hydroxy-4-(5-phosphoribosylamino)-pyrimidine + formate + 2 phosphate + 3 H(+) [RHEA:23704]

Sub-pathway: 5-amino-6-(D-ribitylamino)uracil from GTP
Step 2 of 4: diaminohydroxyphosphoribosylaminopyrimidine deaminase (EC 3.5.4.26); 5-amino-6-(5-phosphoribosylamino)uracil reductase (EC 1.1.1.193). Genes: BI308_19965 (A0A1L9QMD4)
  2,5-diamino-6-hydroxy-4-(5-phosphoribosylamino)-pyrimidine + H2O + H(+) = 5-amino-6-(5-phospho-D-ribosylamino)uracil + NH4(+) [RHEA:21868]
  5-amino-6-(5-phospho-D-ribitylamino)uracil + NADP(+) = 5-amino-6-(5-phospho-D-ribosylamino)uracil + NADPH + H(+) [RHEA:17845]

Sub-pathway: riboflavin from 2-hydroxy-3-oxobutyl phosphate and 5-amino-6-(D-ribitylamino)uracil
Step 1 of 2: 6,7-dimethyl-8-ribityllumazine synthase (EC 2.5.1.78). Genes: ribH (BI308_08110, A0A1L9QU33)
  (2S)-2-hydroxy-3-oxobutyl phosphate + 5-amino-6-(D-ribitylamino)uracil = 6,7-dimethyl-8-(1-D-ribityl)lumazine + phosphate + 2 H2O + H(+) [RHEA:26152]

Not placed at a step:
Other members. Genes: BI308_16785 (A0A1L9QP66)
